Tetrahydrofolate interconversion in Telluria aromaticivorans

Class: One-carbon metabolism. Proteins placed by automatic annotation (unreviewed entries).

Member: glycine hydroxymethyltransferase (EC 2.1.2.1). Genes: glyA (HGB41_11800, A0A7Y2JZ61)
  (6R)-5,10-methylene-5,6,7,8-tetrahydrofolate + glycine + H2O = (6S)-5,6,7,8-tetrahydrofolate + L-serine [RHEA:15481]
Member: methylenetetrahydrofolate reductase (NADH) (EC 1.5.1.54); methylenetetrahydrofolate reductase [NAD(P)H] (EC 1.5.1.20). Genes: metF (HGB41_13945, A0A7Y2K0Z6)
  (6S)-5-methyl-5,6,7,8-tetrahydrofolate + NAD(+) = (6R)-5,10-methylene-5,6,7,8-tetrahydrofolate + NADH + H(+) [RHEA:19821]
Member: methylenetetrahydrofolate dehydrogenase (NADP(+)) (EC 1.5.1.5); methenyltetrahydrofolate cyclohydrolase (EC 3.5.4.9). Genes: folD (HGB41_07180, A0A7Y2NZ53)
  (6R)-5,10-methylene-5,6,7,8-tetrahydrofolate + NADP(+) = (6R)-5,10-methenyltetrahydrofolate + NADPH [RHEA:22812]
  (6R)-5,10-methenyltetrahydrofolate + H2O = (6R)-10-formyltetrahydrofolate + H(+) [RHEA:23700]
